A KEGG organism pathway
Organism: Mycolicibacterium monacense (Prokaryotes > Bacteria > Actinomycetota > Mycolicibacterium)
The steps and any description are KEGG's general ones. This genome's genes are matched to them by orthology.

Reaction sequence 1:
(1) UDP => dUDP. dUDP + Thioredoxin disulfide + H2O <=> Thioredoxin + UDP (R02018, EC 1.17.4.1). Catalysed by ribonucleoside-diphosphate reductase alpha chain: EWR22_05805, nrdE (EWR22_09230); ribonucleoside-diphosphate reductase beta chain: nrdF (EWR22_09285), EWR22_22740.
(2) dUDP <=> dUTP. ATP + dUDP <=> ADP + dUTP (R02331, EC 2.7.4.6). Catalysed by nucleoside-diphosphate kinase: EWR22_18330.
(3) dUTP => dUMP. dUTP + H2O <=> dUMP + Diphosphate (R02100, EC 3.6.1.23). Catalysed by dUTP diphosphatase: EWR22_11145.
(4) dUMP => dTMP. dUMP + 5,10-Methylenetetrahydrofolate <=> Dihydrofolate + dTMP (R02101, EC 2.1.1.45). Catalysed by thymidylate synthase: EWR22_10740. Alternatively: 5,10-Methylenetetrahydrofolate + dUMP + NADPH + H+ <=> Tetrahydrofolate + dTMP + NADP+ (R06613, EC 2.1.1.148). Catalysed by thymidylate synthase (FAD): EWR22_10755.
(5) dTMP => dTDP. ATP + dTMP <=> ADP + dTDP (R02094, EC 2.7.4.9). Catalysed by dTMP kinase: EWR22_07150.
(6) dTDP <=> dTTP. ATP + dTDP <=> ADP + dTTP (R02093, EC 2.7.4.6). Catalysed by nucleoside-diphosphate kinase: EWR22_18330.

Reaction sequence 2:
(1) UMP <=> UDP. ATP + UMP <=> ADP + UDP (R00158, EC 2.7.4.22). Catalysed by uridylate kinase: EWR22_10175.
(2) UDP <=> UTP. ATP + UDP <=> ADP + UTP (R00156, EC 2.7.4.6). Catalysed by nucleoside-diphosphate kinase: EWR22_18330.
(3) UTP => CTP. ATP + UTP + Ammonia <=> ADP + Orthophosphate + CTP (R00571, EC 6.3.4.2). Catalysed by CTP synthase: EWR22_15505. Alternatively: ATP + UTP + L-Glutamine + H2O <=> ADP + Orthophosphate + CTP + L-Glutamate (R00573, EC 6.3.4.2). Catalysed by CTP synthase: EWR22_15505.
(4) CTP <=> CDP. ATP + CDP <=> ADP + CTP (R00570, EC 2.7.4.6). Catalysed by nucleoside-diphosphate kinase: EWR22_18330.

Reaction sequence 3:
(1) ADP => dADP. dADP + Thioredoxin disulfide + H2O <=> Thioredoxin + ADP (R02017, EC 1.17.4.1). Catalysed by ribonucleoside-diphosphate reductase alpha chain: EWR22_05805, nrdE; ribonucleoside-diphosphate reductase beta chain: nrdF, EWR22_22740.
(2) dADP => dATP. ATP + dADP <=> ADP + dATP (R01137, EC 2.7.4.6). Catalysed by nucleoside-diphosphate kinase: EWR22_18330.
(3) New starting compound: GDP => dGDP. dGDP + Thioredoxin disulfide + H2O <=> GDP + Thioredoxin (R02019, EC 1.17.4.1). Catalysed by ribonucleoside-diphosphate reductase alpha chain: EWR22_05805, nrdE; ribonucleoside-diphosphate reductase beta chain: nrdF, EWR22_22740.
(4) dGDP => dGTP. ATP + dGDP <=> ADP + dGTP (R01857, EC 2.7.4.6). Catalysed by nucleoside-diphosphate kinase: EWR22_18330.
(5) New starting compound: CDP => dCDP. dCDP + Thioredoxin disulfide + H2O <=> Thioredoxin + CDP (R02024, EC 1.17.4.1). Catalysed by ribonucleoside-diphosphate reductase alpha chain: EWR22_05805, nrdE; ribonucleoside-diphosphate reductase beta chain: nrdF, EWR22_22740.
(6) dCDP <=> dCTP. ATP + dCDP <=> ADP + dCTP (R02326, EC 2.7.4.6). Catalysed by nucleoside-diphosphate kinase: EWR22_18330.
(7) New starting compound: UDP => dUDP. Reaction R02018 (EWR22_05805, nrdE, nrdF, EWR22_22740), as in step 1 of reaction sequence 1.
(8) dUDP <=> dUTP. Reaction R02331 (EWR22_18330), as in step 2 of reaction sequence 1.

Reaction sequence 4:
(1) L-Glutamine => Carbamoyl phosphate. 2 ATP + L-Glutamine + HCO3- + H2O <=> 2 ADP + Orthophosphate + L-Glutamate + Carbamoyl phosphate (R00575, EC 6.3.5.5). Catalysed by carbamoyl-phosphate synthase large subunit: carB (EWR22_12055); carbamoyl-phosphate synthase small subunit: carA (EWR22_12050).
(2) Carbamoyl phosphate => N-Carbamoyl-L-aspartate. Carbamoyl phosphate + L-Aspartate <=> Orthophosphate + N-Carbamoyl-L-aspartate (R01397, EC 2.1.3.2). Catalysed by aspartate carbamoyltransferase catalytic subunit: EWR22_12035.
(3) N-Carbamoyl-L-aspartate <=> (S)-Dihydroorotate. (S)-Dihydroorotate + H2O <=> N-Carbamoyl-L-aspartate (R01993, EC 3.5.2.3). Catalysed by dihydroorotase: EWR22_12040.
(4) (S)-Dihydroorotate <=> Orotate. (S)-Dihydroorotate + Fumarate <=> Orotate + Succinate (R01867, EC 1.3.98.1). Catalysed by dihydroorotate dehydrogenase (fumarate): EWR22_26285. Alternatively: (S)-Dihydroorotate + Quinone <=> Orotate + Hydroquinone (R01868, EC 1.3.5.2). Catalysed by dihydroorotate dehydrogenase: EWR22_16690.
(5) Orotate + 5-Phospho-alpha-D-ribose 1-diphosphate <=> Orotidine 5'-phosphate. Orotidine 5'-phosphate + Diphosphate <=> Orotate + 5-Phospho-alpha-D-ribose 1-diphosphate (R01870, EC 2.4.2.10). Catalysed by orotate phosphoribosyltransferase: EWR22_27615.
(6) Orotidine 5'-phosphate => UMP. Orotidine 5'-phosphate <=> UMP + CO2 (R00965, EC 4.1.1.23). Catalysed by orotidine-5'-phosphate decarboxylase: pyrF (EWR22_12060).

Further reactions:
Uracil => UMP. UMP + Diphosphate <=> Uracil + 5-Phospho-alpha-D-ribose 1-diphosphate (R00966, EC 2.4.2.9). Catalysed by uracil phosphoribosyltransferase: EWR22_06575, EWR22_27965; pyrimidine operon attenuation protein / uracil phosphoribosyltransferase: pyrR (EWR22_12030).
UMP => Uridine. UMP + H2O <=> Uridine + Orthophosphate (R00963, EC 3.1.3.5). Catalysed by 5'-nucleotidase: EWR22_00220; 5'-nucleotidase: EWR22_10030.
dUMP => dUDP. ATP + dUMP <=> ADP + dUDP (R02098, EC 2.7.4.9). Catalysed by dTMP kinase: EWR22_07150.
dUMP => Deoxyuridine. dUMP + H2O <=> Deoxyuridine + Orthophosphate (R02102, EC 3.1.3.5). Catalysed by 5'-nucleotidase: EWR22_00220; 5'-nucleotidase: EWR22_10030.
Deoxyuridine <=> Uracil. Deoxyuridine + Orthophosphate <=> Uracil + 2-Deoxy-D-ribose 1-phosphate (R02484, EC 2.4.2.4). Catalysed by thymidine phosphorylase: EWR22_06525.
dTMP => Thymidine. dTMP + H2O <=> Thymidine + Orthophosphate (R01569, EC 3.1.3.5). Catalysed by 5'-nucleotidase: EWR22_00220; 5'-nucleotidase: EWR22_10030.
Thymidine <=> Thymine + 2-Deoxy-D-ribose 1-phosphate. Thymidine + Orthophosphate <=> Thymine + 2-Deoxy-D-ribose 1-phosphate (R01570, EC 2.4.2.4). Catalysed by thymidine phosphorylase: EWR22_06525.
dTTP => dTMP. dTTP + H2O <=> dTMP + Diphosphate (R11323, EC 3.6.1.9, 3.6.1.-). Catalysed by nucleoside triphosphate diphosphatase: EWR22_22905; nucleoside triphosphate pyrophosphatase: EWR22_06880.
UTP => UMP. UTP + H2O <=> UMP + Diphosphate (R00662, EC 3.6.1.9, 3.6.1.-). Catalysed by nucleoside triphosphate diphosphatase: EWR22_22905; nucleoside triphosphate pyrophosphatase: EWR22_06880.
CTP => CMP. CTP + H2O <=> CMP + Diphosphate (R00515, EC 3.6.1.9, 3.6.1.-). Catalysed by nucleoside triphosphate diphosphatase: EWR22_22905; nucleoside triphosphate pyrophosphatase: EWR22_06880.
Cytosine => Uracil. Cytosine + H2O <=> Uracil + Ammonia (R00974, EC 3.5.4.1). Catalysed by cytosine/creatinine deaminase: EWR22_18585.
CMP => Cytidine. CMP + H2O <=> Cytidine + Orthophosphate (R00511, EC 3.1.3.5). Catalysed by 5'-nucleotidase: EWR22_00220; 5'-nucleotidase: EWR22_10030.
CMP <=> CDP. ATP + CMP <=> ADP + CDP (R00512, EC 2.7.4.25). Catalysed by CMP/dCMP kinase: EWR22_15425.
dCMP => Deoxycytidine. dCMP + H2O <=> Deoxycytidine + Orthophosphate (R01664, EC 3.1.3.5). Catalysed by 5'-nucleotidase: EWR22_00220; 5'-nucleotidase: EWR22_10030.
dCMP <=> dCDP. ATP + dCMP <=> ADP + dCDP (R01665, EC 2.7.4.25). Catalysed by CMP/dCMP kinase: EWR22_15425.
2'-Deoxy-5-hydroxymethylcytidine-5'-diphosphate => 2'-Deoxy-5-hydroxymethylcytidine-5'-triphosphate. 2'-Deoxy-5-hydroxymethylcytidine-5'-diphosphate + ATP <=> 2'-Deoxy-5-hydroxymethylcytidine-5'-triphosphate + ADP (R00139, EC 2.7.4.6). Catalysed by nucleoside-diphosphate kinase: EWR22_18330.
Deoxycytidine => Deoxyuridine. Deoxycytidine + H2O <=> Deoxyuridine + Ammonia (R02485, EC 3.5.4.5). Catalysed by cytidine deaminase: EWR22_06520.
dCTP => dUTP. dCTP + H2O <=> dUTP + Ammonia (R02325, EC 3.5.4.13). Catalysed by dCTP deaminase: EWR22_02315.
Cytidine => Uridine. Cytidine + H2O <=> Uridine + Ammonia (R01878, EC 3.5.4.5). Catalysed by cytidine deaminase: EWR22_06520.
5-Methylcytosine => Thymine. 5-Methylcytosine + H2O <=> Thymine + Ammonia (R01411, EC 3.5.4.1). Catalysed by cytosine/creatinine deaminase: EWR22_18585.

Compounds on the reference map, across all species:
UDP; DNA; RNA; CMP; CTP; L-Glutamine; UTP; Urea; beta-Alanine; UMP; Uracil; CDP; 5-Phospho-alpha-D-ribose 1-diphosphate; Carbamoyl phosphate; Thymine; Thymidine; 3-Oxopropanoate; dCMP; Orotate; Uridine; (S)-Dihydroorotate; dTDP; dTMP; dUMP; Cytosine; Malonate; 5,6-Dihydrouracil; N-Carbamoyl-L-aspartate; dCTP; dTTP; dUTP; Cytidine; Deoxyuridine; 2-Deoxy-D-ribose 1-phosphate; dCDP; Barbiturate; Deoxycytidine; 3',5'-Cyclic CMP; 3-Hydroxypropanoate; Orotidine 5'-phosphate; Pseudouridine 5'-phosphate; (R)-3-Amino-2-methylpropanoate; dUDP; 3'-UMP; Carbamate; Pseudouridine; Methylmalonate; 2',3'-Cyclic CMP; 2',3'-Cyclic UMP; 5-Methylcytosine; 3-Ureidopropionate; 5-Hydroxymethyldeoxycytidylate; 5-Methylbarbiturate; 3'-CMP; P1,P4-Bis(5'-uridyl) tetraphosphate; 2'-Deoxy-5-hydroxymethylcytidine-5'-diphosphate; 2'-Deoxy-5-hydroxymethylcytidine-5'-triphosphate; 3-Oxo-3-ureidopropanoate; (Z)-3-Ureidoacrylate peracid; (Z)-3-Peroxyaminoacrylate; Aminoacrylate; Ureidoacrylate; 3-Oxo-3-ureidoisobutyrate; (R)-5,6-Dihydrothymine; (R)-3-Ureidoisobutyrate; 3',5'-Cyclic UMP

Name of this pathway: Pyrimidine metabolism - Mycolicibacterium monacense
KEGG pathway mmon00240
Class: Metabolism > Nucleotide metabolism

Modules complete in this genome:
Pyrimidine ribonucleotide biosynthesis, UMP => UDP/UTP,CDP/CTP (M00052)
Deoxyribonucleotide biosynthesis, ADP/GDP/CDP/UDP => dATP/dGTP/dCTP/dUTP (M00053)
Pyrimidine deoxyribonucleotide biosynthesis, UDP => dTTP (M00938)

Related pathways:
Pentose phosphate pathway; Arginine biosynthesis; Alanine, aspartate and glutamate metabolism; Valine, leucine and isoleucine degradation; beta-Alanine metabolism
